Organism: Xanthomarina gelatinilytica. Proteins placed by automatic annotation (unreviewed entries).

Sub-pathway: 1,4-dihydroxy-2-naphthoate from chorismate
Step 2 of 7: 2-succinyl-5-enolpyruvyl-6-hydroxy-3-cyclohexene-1-carboxylic-acid synthase (EC 2.2.1.9). Genes: menD (D778_01167, M7MH53)
  isochorismate + 2-oxoglutarate + H(+) = 5-enolpyruvoyl-6-hydroxy-2-succinyl-cyclohex-3-ene-1-carboxylate + CO2 [RHEA:25593]
Step 6 of 7: 1,4-dihydroxy-2-naphthoyl-CoA synthase (EC 4.1.3.36). Genes: menB (D778_01163, M7MGD8)
  2-succinylbenzoyl-CoA + H(+) = 1,4-dihydroxy-2-naphthoyl-CoA + H2O [RHEA:26562]

Pathway: 1,4-dihydroxy-2-naphthoate biosynthesis (quinol/quinone metabolism) in Xanthomarina gelatinilytica.
